Ligand: PROK2
Organism: Ovis aries

Receptors in cell-cell communication lists:
PROKR1: listed by ConnectomeDB2025; inferred from the human pair; PMID 12054613, 15772293
PROKR2: listed by ConnectomeDB2025; inferred from the human pair; PMID 12024206, 12054613, 15772293